Organism: Drosophila willistoni. Proteins placed by automatic annotation (unreviewed entries).

Member: medium-chain acyl-CoA dehydrogenase (EC 1.3.8.7). Genes: Dwil\GK23895 (Dwil_GK23895, B4N6W6)
  a medium-chain 2,3-saturated fatty acyl-CoA + oxidized [electron-transfer flavoprotein] + H(+) = a medium-chain (2E)-enoyl-CoA + reduced [electron-transfer flavoprotein] [RHEA:14477]

Pathway: mitochondrial fatty acid beta-oxidation (lipid metabolism) in Drosophila willistoni.
